Organism: Agrobacterium tumefaciens. Proteins placed by automatic annotation (unreviewed entries).

Sub-pathway: L-glutamate 5-semialdehyde from L-glutamate
Step 1 of 2: glutamate 5-kinase (EC 2.7.2.11). Genes: proB (RU07_23110, A0A0D0KIS3)
  L-glutamate + ATP = L-glutamyl 5-phosphate + ADP [RHEA:14877]
Step 2 of 2: glutamate-5-semialdehyde dehydrogenase (EC 1.2.1.41). Genes: proA (RU07_23105, A0A0D0JRF5)
  L-glutamate 5-semialdehyde + phosphate + NADP(+) = L-glutamyl 5-phosphate + NADPH + H(+) [RHEA:19541]

Sub-pathway: L-proline from L-glutamate 5-semialdehyde
Step 1 of 1: pyrroline-5-carboxylate reductase (EC 1.5.1.2). Genes: proC (RU07_09080, A0A0D0K2Z0)
  L-proline + NADP(+) = (S)-1-pyrroline-5-carboxylate + NADPH + 2 H(+) [RHEA:14109]
  L-proline + NAD(+) = (S)-1-pyrroline-5-carboxylate + NADH + 2 H(+) [RHEA:14105]

Pathway: L-proline biosynthesis (amino-acid biosynthesis) in Agrobacterium tumefaciens.
